MapMan bin: Cell division > DNA replication > elongation > DNA-tracking platform > PCNA sliding clamp loader complex > component RFC3
Species: Arabidopsis thaliana
Database: MapMan bin assignment (MapMan store resource 532)
Identifier: 13.1.3.4.2.3
Parent bin: Cell division > DNA replication > elongation > DNA-tracking platform > PCNA sliding clamp loader complex

Genes assigned to this bin (1):
- EMB2775 (ATPase family associated with various cellular activities (AAA))
